Organism: Candidatus Methanomassiliicoccus intestinalis Issoire-Mx1. Proteins placed by automatic annotation (unreviewed entries).

Other members. Genes: ureC (MMINT_18780, R9T8C5)

Pathway: urea degradation (nitrogen metabolism) in Candidatus Methanomassiliicoccus intestinalis Issoire-Mx1.
